Organism: Triticum turgidum
Source: MapMan bin assignment (PLAZA 5.0)

Genes assigned to this bin (5):
TRITD2Bv1G039850, TRITD7Av1G226980, TRITD5Av1G197670, TRITD5Bv1G191010, TRITD2Av1G030780

MapMan bin: Nutrient uptake > phosphorus assimilation > phosphate homeostasis > E3 ubiquitin ligase (NLA)
Identifier: 25.3.3.2
Parent bin: Nutrient uptake > phosphorus assimilation > phosphate homeostasis
